EMBL GEMs Aliiroseovarius crassostreae CV919 312: Nucleotides and nucleic acids
Organism: Aliiroseovarius crassostreae CV919 312
6 reactions and 5 genes.
The model file names no subsystems; reactions are grouped by the subsystem or pathway that their identifiers have in BiGG, VMH, KEGG or MetaCyc, so a group may be only a fragment of its pathway.

1. 3  nucleotidase  3  AMP, EC 3.1.3.6
   H2O + 3'-AMP -> Adenosine + Phosphate  (cytosol)
   Genes: WP_055187463.1

2. 3  nucleotidase  3  UMP, EC 3.1.3.6
   H2O + 3'-UMP -> Phosphate + Uridine  (cytosol)
   Genes: WP_055187463.1

3. 3  nucleotidase  3  cMP, EC 3.1.3.6
   H2O + 3'-cmp -> Cytidine + Phosphate  (cytosol)
   Genes: WP_055187463.1

4. 3  nucleotidase  guanosine 3  phosphate, EC 3.1.3.6
   H2O + 3'-GMP -> Guanosine + Phosphate  (cytosol)
   Genes: WP_055187463.1

5. Phosphoribosylformylglycinamidine synthase, EC 6.3.5.3
   ATP + N2-Formyl-N1-(5-phospho-D-ribosyl)glycinamide + L-Glutamine + H2O -> ADP + 2-(Formamido)-N1-(5-phospho-D-ribosyl)acetamidine + L-Glutamate + 2 H+ + Phosphate  (cytosol)
   Genes: WP_055190470.1 and purS [WP_055191851_1] and WP_055191853.1

6. Uricase, EC 1.7.3.3
   2 H2O + O2 + Urate -> Allantoin + CO2 + Hydrogen peroxide  (cytosol)
   Genes: WP_055191037.1